A KEGG organism pathway
Organism: Corynebacterium pseudodiphtheriticum (Prokaryotes > Bacteria > Actinomycetota > Corynebacterium)
The steps and any description are KEGG's general ones. This genome's genes are matched to them by orthology.
Only part of this genome's gene assignments is listed here.

[Reaction sequence 1 (genes listed for only part of it)]
(1) L-Aspartate => Iminoaspartate. Reaction R00481 or R07410 or R07407.
(2) Iminoaspartate => Quinolinate. Quinolinate + 2 H2O + Orthophosphate <=> Iminoaspartate + Glycerone phosphate (R04292, EC 2.5.1.72). Catalysed by quinolinate synthase: nadA (L9H27_03800).
(3) Quinolinate => Nicotinate D-ribonucleotide. Nicotinate D-ribonucleotide + Diphosphate + CO2 <=> Quinolinate + 5-Phospho-alpha-D-ribose 1-diphosphate (R03348, EC 2.4.2.19). Catalysed by nicotinate-nucleotide pyrophosphorylase (carboxylating): nadC (L9H27_03795).
(4) Nicotinate D-ribonucleotide <=> Deamino-NAD+. ATP + Nicotinate D-ribonucleotide <=> Diphosphate + Deamino-NAD+ (R03005, EC 2.7.7.18). Catalysed by nicotinate-nucleotide adenylyltransferase: nadD (L9H27_02730).
(5) Deamino-NAD+ => NAD+. ATP + Deamino-NAD+ + Ammonia <=> AMP + Diphosphate + NAD+ (R00189, EC 6.3.1.5). Catalysed by NAD+ synthase: nadE (L9H27_02230).

[Further reactions]
Succinate semialdehyde => Succinate. Succinate semialdehyde + NAD+ + H2O <=> Succinate + NADH + H+ (R00713, EC 1.2.1.16). Catalysed by succinate-semialdehyde dehydrogenase / glutarate-semialdehyde dehydrogenase: L9H27_01770, L9H27_04680, L9H27_07945.
Succinate semialdehyde => Succinate. Succinate semialdehyde + NADP+ + H2O <=> Succinate + NADPH + H+ (R00714, EC 1.2.1.16, 1.2.1.79). Catalysed by succinate-semialdehyde dehydrogenase / glutarate-semialdehyde dehydrogenase: L9H27_01770, L9H27_04680, L9H27_07945.
Nicotinate D-ribonucleotide <=> Nicotinate. Nicotinate D-ribonucleotide + Diphosphate + ADP + Orthophosphate <=> Nicotinate + 5-Phospho-alpha-D-ribose 1-diphosphate + ATP + H2O + H+ (R01724, EC 6.3.4.21). Catalysed by nicotinate phosphoribosyltransferase: L9H27_02285.
Nicotinamide => Nicotinate. Nicotinamide + H2O <=> Nicotinate + Ammonia (R01268, EC 3.5.1.19). Catalysed by nicotinamidase/pyrazinamidase: L9H27_02390.
Nicotinamide D-ribonucleotide <=> NAD+. ATP + Nicotinamide D-ribonucleotide <=> Diphosphate + NAD+ (R00137, EC 2.7.7.18). Catalysed by nicotinate-nucleotide adenylyltransferase: nadD.
NAD+ => NADP+. ATP + NAD+ <=> ADP + NADP+ (R00104, EC 2.7.1.23). Catalysed by NAD+ kinase: L9H27_05055.
NAD+ => Nicotinamide. NAD+ + Histone N6-acetyl-L-lysine + H2O <=> Nicotinamide + Histone-L-lysine + O-Acetyl-ADP-ribose + H+ (R10633, EC 2.3.1.286). Catalysed by NAD-dependent protein deacetylase/lipoamidase: L9H27_08235.
NAD+ => Nicotinamide. NAD+ + Protein N6-acetyl-L-lysine + H2O <=> Nicotinamide + Protein lysine + O-Acetyl-ADP-ribose + H+ (R10634, EC 2.3.1.286). Catalysed by NAD-dependent protein deacetylase/lipoamidase: L9H27_08235.
Nicotinamide D-ribonucleotide => Nicotinate D-ribonucleotide. Nicotinamide D-ribonucleotide + H2O <=> Nicotinate D-ribonucleotide + Ammonia (R02322, EC 3.5.1.42). Catalysed by nicotinamide-nucleotide amidase: L9H27_06240.

Name of this pathway: Nicotinate and nicotinamide metabolism - Corynebacterium pseudodiphtheriticum
KEGG pathway cpsp00760
Class: Metabolism > Metabolism of cofactors and vitamins
